Cholesterol metabolism in Atopobium vaginae PB189 T1 4
Subsystem of AGORA2 Atopobium vaginae PB189 T1 4, a genome-scale metabolic model of Atopobium vaginae PB189 T1 4, version 2.01. It holds 4 reactions and 1 gene.

reaction | equation | compartment | EC | gene rule | PMID
(S)-2,3-epoxysqualene synthase | lanosterol => (S)-2,3-epoxysqualene | cytosol | 5.4.99.7 | - | -
Squalene epoxidase, endoplasmic reticular (nad[c]), reversed | (S)-2,3-epoxysqualene + H2O + NAD+ => H+ + NADH + O2 + squalene | cytosol | 1.14.13.132 | - | -
Farnesyl diphosphate synthase | NADP+ + 2 Diphosphate + squalene => 2 Farnesyl diphosphate + H+ + NADPH | cytosol | 2.5.1.21 | - | -
Farnesyltranstransferase (Trans, Trans, Cis-Geranylgeranyl Diphosphate-Generating) | Farnesyl diphosphate + Isopentenyl diphosphate => Diphosphate + trans,trans,cis-Geranylgeranyl diphosphate | cytosol | 2.5.1.- | HMPREF9248_RS02765 | -